methylerythritol phosphate pathway II

Organism: Oryza rufipogon
Source: OrufipogonCyc enzyme list, placed on PMN pathways by enzyme name (computationally predicted pathway/genome database)

Identifier: PWY-7560
Synonyms: nonmevalonate isopentenyl diphosphate biosynthesis; methylerythritol phosphate degradation; MEP degradation; deoxyxylulose phosphate pathway; DOXP pathway; Rohmer pathway; isopentenyl diphosphate biosynthesis -- mevalonate-independent; nonmevalonate isoprenoid pathway; MEP pathway
Pathway class: Methylerythritol Phosphate Pathways
Linked pathways: pyruvate -> Glycolysis; D-glyceraldehyde 3-phosphate -> Glycolysis; 3-methylbut-3-en-1-yl diphosphate -> geranyl diphosphate biosynthesis -> Polyprenyl Biosynthesis
Evidence in the reference record: computational

Summary (from the reference record of this pathway):
General Background The biosynthesis of isopentenyl diphosphate (IPP) can occur via two distinct routes: the mevalonate pathway I (MVA pathway) and the methylerythritol phosphate pathway I (MEP pathway, this pathway) [PMID 11078528]. In the former, IPP is synthesized from the condensation of three acetyl-CoA molecules; in the MEP pathway IPP is synthesized via the condensation of pyruvate and D-glyceraldehyde 3-phosphate. For many years, the MVA pathway was considered to be the sole source of IPP in all living organisms. However, several inconsistencies led to the discovery of the MEP pathway in bacteria and plants. In plants the MVA pathway is located in the cytosol whilst the MEP pathway is found in plastids. The MEP pathway is present in most eubacteria, unicellular green algae, the chloroplasts of phototrophic organisms and some unicellular eukaryotes related to photosynthetic phyla, such as the Plasmodium parasites [PMID 15473867]. About This Pathway Isopentenyl diphosphate (IPP) and its isomer dimethylallyl diphosphate (DMAPP) are the fundamental units in isoprenoid biosynthesis. Both are produced from D-glyceraldehyde 3-phosphate and pyruvate via this pathway. D-glyceraldehyde-3-phosphate and pyruvate are initially combined to yield 1-deoxy-D-xylulose 5-phosphate (DOXP). DOXP is then rearranged and reduced to generate the pathway's namesake compound, 2-C-methyl-D-erythritol 4-phosphate (MEP). Interestingly, two rather different enzymes, that share no sequence homology, are able to catalyze this reaction - the DXR enzymes, and the DRL (DXR-like) enzymes [PMID 20660776]. In the third reaction MEP is converted into 4-(cytidine 5'-diphospho)-2-C-methyl-D-erythritol, which is subsequently phosphorylated at the 2 position hydroxy group, yielding 2-phospho-4-(cytidine 5'-diphospho)-2-C-methyl-D-erythritol. This product is then converted into 2-C-methyl-D-erythritol-2,4-cyclodiphosphate. Subsequently, it is reduced to generate 1-hydroxy-2-methyl-2-(E)-butenyl 4-diphosphate [PMID 12198182]. This diphosphate compound is converted by a single enzyme into a 5-6:1 ratio of IPP and DMAPP in the final step. In Escherichia coli this ratio is subsequently adjusted to 3:7 by isopentenyl diphosphate isomerase. IPP and DMAPP serve as the basic building blocks of polyisoprenoid biosynthesis. The difference between this pathway variant and the bacterial variant described in methylerythritol phosphate pathway I is the conversion of 1-hydroxy-2-methyl-2-(E)-butenyl 4-diphosphate to 2-C-methyl-D-erythritol-2,4-cyclodiphosphate. In this variant, that enzyme utilizes ferredoxin as the electron donor (EC 1.17.7.1, (E)-4-hydroxy-3-methylbut-2-enyl-diphosphate synthase (ferredoxin)), while in the other variant the enzyme utilizes flavodoxin (EC-1.17.7.b). This pathway, which is not present in humans, is involved in production of phosphate-containing antigens recognized by γ-δ T lymphocytes [PMID 11675382].

Steps:
1. H+ + pyruvate + D-glyceraldehyde 3-phosphate => 1-deoxy-D-xylulose 5-phosphate + CO2 (EC 2.2.1.7; DXS-RXN)
   enzyme: 1-deoxy-D-xylulose-5-phosphate synthase, encoded by ORUFI07G05750, ORUFI05G17360, ORUFI07G26350, ORUFI06G02780
2. 1-deoxy-D-xylulose 5-phosphate + NADPH + H+ => 2-C-methyl-D-erythritol 4-phosphate + NADP+ (EC 1.1.1.267; DXPREDISOM-RXN)
   enzyme: 1-deoxy-D-xylulose 5-phosphate reductoisomerase, encoded by ORUFI01G00480, ORUFI07G05750
3. H+ + 2-C-methyl-D-erythritol 4-phosphate + CTP => 4-(cytidine 5'-diphospho)-2-C-methyl-D-erythritol + diphosphate (EC 2.7.7.60; 2.7.7.60-RXN)
   enzyme: 2-C-methyl-D-erythritol 4-phosphate cytidylyltransferase, encoded by ORUFI01G43160
4. 4-(cytidine 5'-diphospho)-2-C-methyl-D-erythritol + ATP => H+ + 2-phospho-4-(cytidine 5'-diphospho)-2-C-methyl-D-erythritol + ADP (EC 2.7.1.148; 2.7.1.148-RXN)
   enzyme: 4-(cytidine 5'-diphospho)-2-C-methyl-D-erythritol kinase, encoded by ORUFI01G37490
5. 2-phospho-4-(cytidine 5'-diphospho)-2-C-methyl-D-erythritol => 2-C-methyl-D-erythritol-2,4-cyclodiphosphate + CMP (EC 4.6.1.12; RXN0-302)
   enzyme: 2-C-methyl-D-erythritol 2,4-cyclodiphosphate synthase, encoded by ORUFI02G29420
6. 2-C-methyl-D-erythritol-2,4-cyclodiphosphate + 2 reduced ferredoxin [iron-sulfur] cluster + H+ => (E)-4-hydroxy-3-methylbut-2-en-1-yl diphosphate + 2 oxidized ferredoxin [iron-sulfur] cluster + H2O (EC 1.17.7.1; RXN0-882)
   enzyme: 4-hydroxy-3-methylbut-2-en-1-yl diphosphate synthase, encoded by ORUFI02G24670
7. (E)-4-hydroxy-3-methylbut-2-en-1-yl diphosphate + 2 reduced ferredoxin [iron-sulfur] cluster + 2 H+ => 3-methylbut-3-en-1-yl diphosphate + 2 oxidized ferredoxin [iron-sulfur] cluster + H2O (EC 1.17.7.4; ISPH2-RXN)
   enzyme: isopentenyl-diphosphate:NAD(P)+ oxidoreductase, encoded by ORUFI03G34390, ORUFI03G34400
8. 3-methylbut-3-en-1-yl diphosphate <=> prenyl diphosphate (EC 5.3.3.2; IPPISOM-RXN)
   enzyme: isopentenyl-diphosphate Delta-isomerase, encoded by ORUFI02G37130, ORUFI07G18500, ORUFI05G17670
9. (E)-4-hydroxy-3-methylbut-2-en-1-yl diphosphate + 2 reduced ferredoxin [iron-sulfur] cluster + 2 H+ => prenyl diphosphate + 2 oxidized ferredoxin [iron-sulfur] cluster + H2O (EC 1.17.7.4; RXN0-884)
   enzyme: dimethylallyl-diphosphate:NAD(P)+ oxidoreductase, encoded by ORUFI03G34390, ORUFI03G34400
   follows step 6

Genes (14): ORUFI07G05750, ORUFI05G17360, ORUFI07G26350, ORUFI06G02780, ORUFI01G00480, ORUFI01G43160, ORUFI01G37490, ORUFI02G29420, ORUFI02G24670, ORUFI03G34390, ORUFI03G34400, ORUFI02G37130, ORUFI07G18500, ORUFI05G17670
